Glycolysis in Staphylococcus epidermidis ATCC 12228

Genome GCF_000007645.1 (Bacilli); 12 of 18 orthologous groups present.

- Pgi, Glucose-6-phosphate isomerase (COG0166; EC 5.3.1.9): SE_RS03070 (WP_001831993.1, 443 aa)
- PfkA, 6-phosphofructokinase, ATP- or PPi-dependent (COG0205; EC 2.7.1.11;EC 2.7.1.90): SE_RS06515 (WP_002440192.1, 322 aa)
- RbsK, 6-phosphofructokinase, ribokinase family (COG0524; EC 2.7.1.11): SE_RS07975 (WP_002485130.1, 319 aa), SE_RS10170 (WP_002467716.1, 307 aa)
- Fba, Fructose bisphosphate aldolase, class II (COG0191; EC 4.1.2.13): SE_RS08395 (WP_001829938.1, 286 aa)
- Fba1, Fructose bisphosphate aldolase, class I (COG3588; EC 4.1.2.13): SE_RS10485 (WP_001830665.1, 296 aa)
- TpiA, Triosephosphate isomerase (COG0149; EC 5.3.1.1): SE_RS02585 (WP_001829574.1, 253 aa)
- GapA, Glyceraldehyde-3-phosphate dehydrogenase (COG0057; EC 1.2.1.12): SE_RS02575 (WP_001829667.1, 336 aa), SE_RS06460 (WP_001830791.1, 341 aa)
- Pgk, 3-phosphoglycerate kinase (COG0126; EC 2.7.2.3): SE_RS02580 (WP_001829665.1, 396 aa)
- GpmA, Phosphoglycerate mutase, BPG-dependent (COG0588; EC 5.4.2.11): SE_RS09730 (WP_001831569.1, 228 aa)
- GpmI, Phosphoglycerate mutase, BPG-independent (COG0696; EC 5.4.2.12): SE_RS02590 (WP_001829591.1, 505 aa)
- Eno, Enolase (COG0148; EC 4.2.1.11): SE_RS02595 (WP_001829595.1, 434 aa)
- PykF, Pyruvate kinase (COG0469; EC 2.7.1.40): SE_RS06510 (WP_001830831.1, 585 aa)
Not found in this genome: Glk (COG0837), Hxk (COG5026), OxdD (COG2140), Pfk2 (COG4809), FbaB (COG1830), ApgM (COG3635)
